Dioxin degradation - Mycolicibacterium phlei
KEGG pathway mphl00621
Organism: Mycolicibacterium phlei (Prokaryotes > Bacteria > Actinomycetota > Mycolicibacterium)
Projected from a reference pathway through KEGG orthologs, so not all of it need apply to this organism.
Only part of this genome's gene assignments is listed here.
Class: Metabolism > Xenobiotics biodegradation and metabolism

[Reactions]
  2-Hydroxy-2,4-pentadienoate => 4-Hydroxy-2-oxopentanoate. 2-Hydroxy-2,4-pentadienoate + H2O <=> 4-Hydroxy-2-oxopentanoate (R02601, EC 4.2.1.80). Catalysed by 2-keto-4-pentenoate hydratase: tesE (MPHLCCUG_00565).
  Acetaldehyde => Acetyl-CoA. Acetaldehyde + CoA + NAD+ <=> Acetyl-CoA + NADH + H+ (R00228, EC 1.2.1.10). Catalysed by acetaldehyde dehydrogenase: mhpF (MPHLCCUG_00566).
